Guanine degradation in Mycobacterium florentinum

Class: Purine metabolism. Proteins placed by automatic annotation (unreviewed entries).

Other members. Genes: AWC05_23480 (A0A1X1U6P4)
